PpGpp biosynthesis in Streptomyces griseomycini

Class: Purine metabolism. Proteins placed by automatic annotation (unreviewed entries).

Sub-pathway: ppGpp from GTP
Step 1 of 2: GTP diphosphokinase (EC 2.7.6.5). Genes: FHS37_004677 (A0A7W7PSR8)
  GTP + ATP = guanosine 3'-diphosphate 5'-triphosphate + AMP [RHEA:22088]
